Nucleotide interconversion in Rickettsiella grylli
Subsystem of AGORA2 Rickettsiella grylli, a genome-scale metabolic model of Rickettsiella grylli, version 2.01. It holds 46 reactions and 24 genes.

reaction | equation | compartment | EC | gene rule | PMID
Adenylate Kinase | AMP + ATP <=> 2 ADP | cytosol | 2.7.4.3 | RICGR_RS05545 | -
adenylate kinase (Inorganic triphosphate) | AMP + triphosphate(5-) <=> ADP + Diphosphate | cytosol | 2.7.4.3 | RICGR_RS05545 | -
Adenylate Cyclase | ATP => 3,5-cyclic AMP(1-) + Diphosphate | cytosol | 4.6.1.1 | RICGR_RS02340 or RICGR_RS02340 | -
ADPribose Diphosphatase | ADPribose + H2O => AMP + 2 H+ + alpha-D-Ribose 5-phosphate | cytosol | 3.6.1.13 | RICGR_RS00225 | -
Ap4A hydrolase | P(1),P(4)-bis(5-adenosyl) tetraphosphate(4-) + H2O => 2 ADP + 2 H+ | cytosol | 3.6.1.41 | RICGR_RS06845 | -
3, 5-Bisphosphate Nucleotidase | H2O + adenosine 3,5-bismonophosphate(4-) => AMP + phosphate | cytosol | 3.1.3.7, 3.1.3.97 | RICGR_RS06075 | -
ATPcytidine 5-Phosphotransferase | ATP + Cytidine => ADP + CMP + H+ | cytosol | 2.7.1.213, 2.7.1.48 | RICGR_RS01885 | -
cytidine kinase (GTP) | Cytidine + GTP => CMP + GDP + H+ | cytosol | 2.7.1.213, 2.7.1.48 | RICGR_RS01885 | -
Cytidylate Kinase (CMP) | ATP + CMP <=> ADP + CDP | cytosol | 2.7.4.14, 2.7.4.25 | RICGR_RS03275 | -
Nucleoside-Diphosphate Kinase (ATP:CDP) | ATP + CDP <=> ADP + CTP | cytosol | 2.7.4.6 | RICGR_RS00565 | -
dCTP deaminase | CTP + H2O + H+ => Ammonium + UTP | cytosol | 3.5.4.13 | RICGR_RS00265 | -
CTP Synthase (NH3) | ATP + Ammonium + UTP => ADP + CTP + 2 H+ + phosphate | cytosol | 6.3.4.2 | RICGR_RS04380 | -
UTPcytidine 5-phosphotransferase | Cytidine + UTP => CMP + H+ + UDP | cytosol | 2.7.1.48 | RICGR_RS01885 | -
Nucleoside-Diphosphate Kinase (ATP:UDP) | ATP + UDP <=> ADP + UTP | cytosol | 2.7.4.6 | RICGR_RS00565 | -
Ribonucleoside-Diphosphate Reductase (CDP) | CDP + Reduced thioredoxin => dCDP + H2O + Oxidized thioredoxin | cytosol | 1.17.4.1 | RICGR_RS01620 or RICGR_RS01625 | -
Cytidylate Kinase (dCMP) | ATP + dCMP <=> ADP + dCDP | cytosol | 2.7.4.13, 2.7.4.14, 2.7.4.25 | RICGR_RS03275 | -
Nucleoside-Diphosphate Kinase (ATP:dCDP) | ATP + dCDP <=> ADP + dCTP | cytosol | 2.7.4.6 | RICGR_RS00565 | -
dCTP deaminase | dCTP + H2O + H+ => dUTP + Ammonium | cytosol | 3.5.4.13 | RICGR_RS00265 | -
Nucleoside-Diphosphate Kinase (ATP:dUDP) | ATP + dUDP <=> ADP + dUTP | cytosol | 2.7.4.6 | RICGR_RS00565 | -
Deoxyadenosine Deaminase | 2-deoxyadenosine + H2O + H+ => Deoxyinosine + Ammonium | cytosol | 3.5.4.4 | RICGR_RS03470 | -
Deoxyguanylate Kinase (dGMP:ATP) | ATP + dGMP <=> ADP + dGDP | cytosol | 2.7.4.12, 2.7.4.13, 2.7.4.8 | RICGR_RS01085 | -
Nucleoside-Diphosphate Kinase (ATP:dGDP) | ATP + dGDP <=> ADP + dGTP | cytosol | 2.7.4.6 | RICGR_RS00565 | -
Deoxyuridine Kinase (ATP:Deoxyuridine) | ATP + Deoxyuridine => ADP + dUMP + H+ | cytosol | 2.7.1.145, 2.7.1.21 | RICGR_RS07285 or RICGR_RS06670 | -
Thymidylate Synthase | dUMP + 5,10-Methylenetetrahydrofolate => 7,8-Dihydrofolate + dTMP | cytosol | 2.1.1.45 | RICGR_RS05255 | -
DTMP Kinase | ATP + dTMP => ADP + dTDP | cytosol | 2.7.4.12, 2.7.4.13, 2.7.4.9 | RICGR_RS03485 | -
Nucleoside-Diphosphate Kinase (ATP:dTDP) | ATP + dTDP <=> ADP + dTTP | cytosol | 2.7.4.6 | RICGR_RS00565 | -
Deoxyuridine Phosphorylase | Deoxyuridine + phosphate <=> 2-Deoxy-D-ribose 1-phosphate + uracil | cytosol | 2.4.2.1, 2.4.2.2, 2.4.2.3, 2.4.2.4 | RICGR_RS01695 | -
Nucleoside-Diphosphate Kinase (ATP:GDP) | ATP + GDP <=> ADP + GTP | cytosol | 2.7.4.6 | RICGR_RS00565 | -
guanosine-3,5-bis(diphosphate) 3-diphosphatase | H2O + Guanosine 3,5-bis(diphosphate) => GDP + Diphosphate | cytosol | 3.1.7.2 | RICGR_RS06445 | -
Purine-Nucleoside Phosphorylase (Adenosine) | Adenosine + phosphate <=> Adenine + alpha-D-Ribose 1-phosphate | cytosol | 2.4.2.1 | RICGR_RS01695 | -
Purine-Nucleoside Phosphorylase (Xanthosine) | phosphate + xanthosine <=> alpha-D-Ribose 1-phosphate + Xanthine | cytosol | 2.4.2.-, 2.4.2.1 | RICGR_RS01695 | -
Ribonucleoside-Diphosphate Reductase (ADP) | ADP + Reduced thioredoxin => dADP + H2O + Oxidized thioredoxin | cytosol | 1.17.4.1 | RICGR_RS01620 or RICGR_RS01625 | -
guanylate kinase (GMPdATP) | dATP + GMP <=> dADP + GDP | cytosol | 2.7.4.8 | RICGR_RS01085 | -
Nucleoside-Diphosphate Kinase (ATP:dADP) | ATP + dADP <=> ADP + dATP | cytosol | 2.7.4.6 | RICGR_RS00565 | -
ATP:AMP Phosphotransferase Ec:2.7.4.11 | ATP + dAMP(2-) <=> ADP + dADP | cytosol | 2.7.4.11 | RICGR_RS05545 | -
Ribonucleoside-Diphosphate Reductase (GDP) | GDP + Reduced thioredoxin => dGDP + H2O + Oxidized thioredoxin | cytosol | 1.17.4.1 | RICGR_RS01620 or RICGR_RS01625 | -
Ribonucleoside-Diphosphate Reductase (UDP) | Reduced thioredoxin + UDP => dUDP + H2O + Oxidized thioredoxin | cytosol | 1.17.4.1 | RICGR_RS01620 or RICGR_RS01625 | -
Thymidine Kinase (ATP:Thymidine) | ATP + Thymidine => ADP + dTMP + H+ | cytosol | 2.7.1.145, 2.7.1.21 | RICGR_RS06670 or RICGR_RS07285 | -
UMP Kinase | ATP + UMP <=> ADP + UDP | cytosol | 2.7.4.14, 2.7.4.22, 2.7.4.4 | - | -
Adenylosuccinate Synthase | L-aspartate + GTP + IMP => N6-(1,2-Dicarboxyethyl)-AMP + GDP + 2 H+ + phosphate | cytosol | 6.3.4.4 | RICGR_RS04295 | -
ITPcytidine 5-phosphotransferase | Cytidine + ITP(3-) => CMP + H+ + IDP(3-) | cytosol | 2.7.4.14 | RICGR_RS03275 | -
Nucleoside-Diphosphate Kinase (ATP:IDP) | ATP + IDP(3-) <=> ADP + ITP(3-) | cytosol | 2.7.4.6 | RICGR_RS00565 | -
Guanylate Kinase (GMP:ATP) | ATP + GMP <=> ADP + GDP | cytosol | 2.7.4.8 | RICGR_RS01085 | -
GMP Reductase | GMP + 2 H+ + NADPH => IMP + NADP+ + Ammonium | cytosol | 1.7.1.7 | RICGR_RS04265 | -
IMP Dehydrogenase | H2O + IMP + NAD+ => H+ + NADH + Xanthosine 5-phosphate | cytosol | 1.1.1.205 | RICGR_RS00555 | -
GMP Synthase | ATP + L-glutamine + H2O + Xanthosine 5-phosphate => AMP + L-glutamate + GMP + 2 H+ + Diphosphate | cytosol | 6.3.5.2 | RICGR_RS00550 | -

Genes: RICGR_RS05545, RICGR_RS02340, RICGR_RS00225, RICGR_RS04295, RICGR_RS06845, RICGR_RS06075, RICGR_RS04380, RICGR_RS01885, RICGR_RS03275, RICGR_RS03470, RICGR_RS00265, RICGR_RS01085, RICGR_RS03485, RICGR_RS07285, RICGR_RS06670, RICGR_RS01695, RICGR_RS04265, RICGR_RS00550, RICGR_RS00555, RICGR_RS00565, RICGR_RS06445, RICGR_RS01620, RICGR_RS01625, RICGR_RS05255